DTTP biosynthesis in African swine fever virus

Class: Pyrimidine metabolism. Proteins placed by automatic annotation (unreviewed entries).

Other members. Genes: BA71V-A240L (A0A0C5AZC7)
